Spermidine biosynthesis in Methanotorris formicicus Mc-S-70

Class: Amine and polyamine biosynthesis. Proteins placed by automatic annotation (unreviewed entries).

Sub-pathway: spermidine from putrescine
Step 1 of 1: spermidine synthase (EC 2.5.1.16). Genes: speE (MetfoDRAFT_1502, H1L0C8)
  S-adenosyl 3-(methylsulfanyl)propylamine + putrescine = S-methyl-5'-thioadenosine + spermidine + H(+) [RHEA:12721]
